EMBL GEMs Marinobacter zhejiangensis CGMCC 1 7061: Glycerophospholipid metabolism (part 1 of 2)
Organism: Marinobacter zhejiangensis CGMCC 1 7061
165 reactions and 25 genes.
The model file names no subsystems; reactions are grouped by the subsystem or pathway that their identifiers have in BiGG, VMH, KEGG or MetaCyc, so a group may be only a fragment of its pathway.

1. Acyl-(acyl carrier protein):phosphate acyltransferase (C12:0)
   Dodecanoyl-ACP (n-C12:0ACP) + H+ + Phosphate => Acyl carrier protein + Dodecanoly-phosphate (n-C12:0)  (cytosol)
   Genes: WP_092021473.1 and WP_092021478.1

2. Acyl-phosphate:glycerol-3-phosphate acyltransferase (C12:0)
   Dodecanoly-phosphate (n-C12:0) + Glycerol 3-phosphate => 1-dodecanoyl-sn-glycerol 3-phosphate + H+ + Phosphate  (cytosol)
   Genes: WP_092020830.1

3. 1-tetradecanoyl-sn-glycerol 3-phosphate O-acyltransferase (n-C12:0), EC 2.3.1.51
   1-dodecanoyl-sn-glycerol 3-phosphate + Dodecanoyl-ACP (n-C12:0ACP) => Acyl carrier protein + 1,2-didodecanoyl-sn-glycerol 3-phosphate  (cytosol)
   Genes: WP_092020167.1 or WP_092025252.1

4. CDP-diacylglycerol synthetase (n-C12:0), EC 2.7.7.41
   CTP + H+ + 1,2-didodecanoyl-sn-glycerol 3-phosphate => CDP-1,2-didodecanoylglycerol + Diphosphate  (cytosol)
   Genes: WP_092021282.1

5. Phosphatidylglycerol synthase (n-C12:0), EC 2.7.8.5
   CDP-1,2-didodecanoylglycerol + Glycerol 3-phosphate => CMP + H+ + Phosphatidylglycerophosphate (didodecanoyl, n-C12:0)  (cytosol)
   Genes: WP_092021920.1 or WP_092023403.1

6. Phosphatidylglycerol phosphate phosphatase (n-C14:0), EC 3.1.3.27
   H2O + Phosphatidylglycerophosphate (didodecanoyl, n-C12:0) => Phosphatidylglycerol (didodecanoyl, n-C12:0) + Phosphate  (cytosol)
   Genes: WP_092024256.1

7. Phosphatidylserine syntase (n-C12:0), EC 2.7.8.8
   CDP-1,2-didodecanoylglycerol + L-Serine => CMP + H+ + Phosphatidylserine (didodecanoyl, n-C12:0)  (cytosol)
   Genes: WP_092024186.1

8. Phosphatidylserine decarboxylase (n-C12:0), EC 4.1.1.65
   H+ + Phosphatidylserine (didodecanoyl, n-C12:0) => CO2 + Phosphatidylethanolamine (didodecanoyl, n-C12:0)  (cytosol)
   Genes: WP_092022814.1

9. Acylphosphatase (C12:0)
   Dodecanoly-phosphate (n-C12:0) + H2O => Dodecanoate (n-C12:0) + 2 H+ + Phosphate  (cytosol)
   Genes: WP_092021910.1

10. 2-acyl-glycerophospho-ethanolamine acyltransferase (n-C12:0)
   2-Acyl-sn-glycero-3-phosphoethanolamine (n-C12:0) + ATP + Dodecanoate (n-C12:0) => AMP + Phosphatidylethanolamine (didodecanoyl, n-C12:0) + Diphosphate  (cytosol)
   Genes: WP_092020396.1 or WP_092020658.1

11. 2-acyl-glycerophospho-glycerol acyltransferase (n-C12:0)
   2-Acyl-sn-glycero-3-phosphoglycerol (n-C12:0) + ATP + Dodecanoate (n-C12:0) => AMP + Phosphatidylglycerol (didodecanoyl, n-C12:0) + Diphosphate  (cytosol)
   Genes: WP_092020396.1 or WP_092020658.1

12. Acyl-(acyl carrier protein):phosphate acyltransferase (C14:0)
   H+ + Myristoyl-ACP (n-C14:0ACP) + Phosphate => Acyl carrier protein + Tetradecanoyl-phosphate (n-C14:0)  (cytosol)
   Genes: WP_092021473.1 and WP_092021478.1

13. Acyl-phosphate:glycerol-3-phosphate acyltransferase (C14:0)
   Glycerol 3-phosphate + Tetradecanoyl-phosphate (n-C14:0) => 1-tetradecanoyl-sn-glycerol 3-phosphate + H+ + Phosphate  (cytosol)
   Genes: WP_092020830.1

14. 1-tetradecanoyl-sn-glycerol 3-phosphate O-acyltransferase (n-C14:0), EC 2.3.1.51
   1-tetradecanoyl-sn-glycerol 3-phosphate + Myristoyl-ACP (n-C14:0ACP) => Acyl carrier protein + 1,2-ditetradecanoyl-sn-glycerol 3-phosphate  (cytosol)
   Genes: WP_092025252.1

15. CDP-diacylglycerol synthetase (n-C14:0), EC 2.7.7.41
   CTP + H+ + 1,2-ditetradecanoyl-sn-glycerol 3-phosphate => CDP-1,2-ditetradecanoylglycerol + Diphosphate  (cytosol)

16. Phosphatidylglycerol synthase (n-C14:0)
   CDP-1,2-ditetradecanoylglycerol + Glycerol 3-phosphate => CMP + H+ + Phosphatidylglycerophosphate (ditetradecanoyl, n-C14:0)  (cytosol)
   Genes: WP_092023403.1

17. Phosphatidylglycerol phosphate phosphatase (n-C14:0)
   H2O + Phosphatidylglycerophosphate (ditetradecanoyl, n-C14:0) => Phosphatidylglycerol (ditetradecanoyl, n-C14:0) + Phosphate  (cytosol)
   Genes: WP_092024256.1

18. Phosphatidylserine syntase (n-C14:0)
   CDP-1,2-ditetradecanoylglycerol + L-Serine => CMP + H+ + Phosphatidylserine (ditetradecanoyl, n-C14:0)  (cytosol)

19. Phosphatidylserine decarboxylase (n-C14:0)
   H+ + Phosphatidylserine (ditetradecanoyl, n-C14:0) => CO2 + Phosphatidylethanolamine (ditetradecanoyl, n-C14:0)  (cytosol)

20. Acylphosphatase (C14:0)
   H2O + Tetradecanoyl-phosphate (n-C14:0) => 2 H+ + Phosphate + Tetradecanoate (n-C14:0)  (cytosol)
   Genes: WP_092021910.1

21. 2-acyl-glycerophospho-ethanolamine acyltransferase (n-C14:0)
   2-Acyl-sn-glycero-3-phosphoethanolamine (n-C14:0) + ATP + Tetradecanoate (n-C14:0) => AMP + Phosphatidylethanolamine (ditetradecanoyl, n-C14:0) + Diphosphate  (cytosol)
   Genes: WP_092020396.1 or WP_092020658.1

22. 2-acyl-glycerophospho-glycerol acyltransferase (n-C14:0)
   2-Acyl-sn-glycero-3-phosphoglycerol (n-C14:0) + ATP + Tetradecanoate (n-C14:0) => AMP + Phosphatidylglycerol (ditetradecanoyl, n-C14:0) + Diphosphate  (cytosol)
   Genes: WP_092020396.1 or WP_092020658.1

23. Acyl-(acyl carrier protein):phosphate acyltransferase (C14:1)
   H+ + Phosphate + Cis-tetradec-7-enoyl-[acyl-carrier protein] (n-C14:1) => Acyl carrier protein + Tetradecanoyl-phosphate (n-C14:1)  (cytosol)
   Genes: WP_092021473.1 and WP_092021478.1

24. Acyl-phosphate:glycerol-3-phosphate acyltransferase (C14:1)
   Glycerol 3-phosphate + Tetradecanoyl-phosphate (n-C14:1) => 1-tetradec-7-enoyl-sn-glycerol 3-phosphate + H+ + Phosphate  (cytosol)
   Genes: WP_092020830.1

25. 1-tetradec-7-enoyl-sn-glycerol 3-phosphate O-acyltransferase (n-C14:1), EC 2.3.1.51
   1-tetradec-7-enoyl-sn-glycerol 3-phosphate + Cis-tetradec-7-enoyl-[acyl-carrier protein] (n-C14:1) => Acyl carrier protein + 1,2-ditetradec-7-enoyl-sn-glycerol 3-phosphate  (cytosol)
   Genes: WP_092025252.1

26. CDP-diacylglycerol synthetase (n-C14:1), EC 2.7.7.41
   CTP + H+ + 1,2-ditetradec-7-enoyl-sn-glycerol 3-phosphate => CDP-1,2-ditetradec-7-enoylglycerol + Diphosphate  (cytosol)

27. Phosphatidylglycerol synthase (n-C14:1)
   CDP-1,2-ditetradec-7-enoylglycerol + Glycerol 3-phosphate => CMP + H+ + Phosphatidylglycerophosphate (ditetradec-7-enoyl, n-C14:1)  (cytosol)
   Genes: WP_092023403.1

28. Phosphatidylglycerol phosphate phosphatase (n-C14:1)
   H2O + Phosphatidylglycerophosphate (ditetradec-7-enoyl, n-C14:1) => Phosphatidylglycerol (ditetradec-7-enoyl, n-C14:1) + Phosphate  (cytosol)
   Genes: WP_092024256.1

29. Phosphatidylserine syntase (n-C14:1)
   CDP-1,2-ditetradec-7-enoylglycerol + L-Serine => CMP + H+ + Phosphatidylserine (ditetradec-7-enoyl, n-C14:1)  (cytosol)

30. Phosphatidylserine decarboxylase (n-C14:1)
   H+ + Phosphatidylserine (ditetradec-7-enoyl, n-C14:1) => CO2 + Phosphatidylethanolamine (ditetradec-7-enoyl, n-C14:1)  (cytosol)

31. Acylphosphatase (C14:1)
   H2O + Tetradecanoyl-phosphate (n-C14:1) => 2 H+ + Phosphate + Tetradecenoate (n-C14:1)  (cytosol)
   Genes: WP_092021910.1

32. 2-acyl-glycerophospho-ethanolamine acyltransferase (n-C14:1)
   2-Acyl-sn-glycero-3-phosphoethanolamine (n-C14:1) + ATP + Tetradecenoate (n-C14:1) => AMP + Phosphatidylethanolamine (ditetradec-7-enoyl, n-C14:1) + Diphosphate  (cytosol)
   Genes: WP_092020396.1 or WP_092020658.1

33. 2-acyl-glycerophospho-glycerol acyltransferase (n-C14:1)
   2-Acyl-sn-glycero-3-phosphoglycerol (n-C14:1) + ATP + Tetradecenoate (n-C14:1) => AMP + Phosphatidylglycerol (ditetradec-7-enoyl, n-C14:1) + Diphosphate  (cytosol)
   Genes: WP_092020396.1 or WP_092020658.1

34. Acyl-(acyl carrier protein):phosphate acyltransferase (C16:0)
   H+ + Palmitoyl-ACP (n-C16:0ACP) + Phosphate => Acyl carrier protein + Hexadecanoyl-phosphate (n-C16:0)  (cytosol)
   Genes: WP_092021473.1 and WP_092021478.1

35. Acyl-phosphate:glycerol-3-phosphate acyltransferase (C16:0)
   Glycerol 3-phosphate + Hexadecanoyl-phosphate (n-C16:0) => 1-hexadecanoyl-sn-glycerol 3-phosphate + H+ + Phosphate  (cytosol)
   Genes: WP_092020830.1

36. 1-hexadecanoyl-sn-glycerol 3-phosphate O-acyltransferase (n-C16:0), EC 2.3.1.51
   1-hexadecanoyl-sn-glycerol 3-phosphate + Palmitoyl-ACP (n-C16:0ACP) => Acyl carrier protein + 1,2-dihexadecanoyl-sn-glycerol 3-phosphate  (cytosol)
   Genes: WP_092020167.1 or WP_092023784.1 or WP_092025252.1 or WP_092025976.1

37. CDP-diacylglycerol synthetase (n-C16:0), EC 2.7.7.41
   CTP + H+ + 1,2-dihexadecanoyl-sn-glycerol 3-phosphate => CDP-1,2-dihexadecanoylglycerol + Diphosphate  (cytosol)
   Genes: WP_092021282.1

38. Phosphatidylglycerol synthase (n-C16:0), EC 2.7.8.5
   CDP-1,2-dihexadecanoylglycerol + Glycerol 3-phosphate => CMP + H+ + Phosphatidylglycerophosphate (dihexadecanoyl, n-C16:0)  (cytosol)
   Genes: WP_092021920.1 or WP_092023403.1

39. Phosphatidylglycerol phosphate phosphatase (n-C16:0), EC 3.1.3.27
   H2O + Phosphatidylglycerophosphate (dihexadecanoyl, n-C16:0) => Phosphatidylglycerol (dihexadecanoyl, n-C16:0) + Phosphate  (cytosol)
   Genes: WP_092024256.1

40. Phosphatidylserine syntase (n-C16:0), EC 2.7.8.8
   CDP-1,2-dihexadecanoylglycerol + L-Serine => CMP + H+ + Phosphatidylserine (dihexadecanoyl, n-C16:0)  (cytosol)
   Genes: WP_092024186.1

41. Phosphatidylserine decarboxylase (n-C16:0), EC 4.1.1.65
   H+ + Phosphatidylserine (dihexadecanoyl, n-C16:0) => CO2 + Phosphatidylethanolamine (dihexadecanoyl, n-C16:0)  (cytosol)
   Genes: WP_092022814.1

42. Acylphosphatase (C16:0)
   H2O + Hexadecanoyl-phosphate (n-C16:0) => 2 H+ + Hexadecanoate (n-C16:0) + Phosphate  (cytosol)
   Genes: WP_092021910.1

43. 2-acyl-glycerophospho-ethanolamine acyltransferase (n-C16:0), EC 2.3.1.40
   2-Acyl-sn-glycero-3-phosphoethanolamine (n-C16:0) + ATP + Hexadecanoate (n-C16:0) => AMP + Phosphatidylethanolamine (dihexadecanoyl, n-C16:0) + Diphosphate  (cytosol)
   Genes: WP_092020396.1 or WP_092020658.1

44. 2-acyl-glycerophospho-glycerol acyltransferase (n-C16:0)
   2-Acyl-sn-glycero-3-phosphoglycerol (n-C16:0) + ATP + Hexadecanoate (n-C16:0) => AMP + Phosphatidylglycerol (dihexadecanoyl, n-C16:0) + Diphosphate  (cytosol)
   Genes: WP_092020396.1 or WP_092020658.1

45. Acyl-(acyl carrier protein):phosphate acyltransferase (C16:1)
   H+ + Cis-hexadec-9-enoyl-[acyl-carrier protein] (n-C16:1) + Phosphate => Acyl carrier protein + Hexadecanoyl-phosphate (n-C16:1)  (cytosol)
   Genes: WP_092021473.1 and WP_092021478.1

46. Acyl-phosphate:glycerol-3-phosphate acyltransferase (C16:1)
   Glycerol 3-phosphate + Hexadecanoyl-phosphate (n-C16:1) => 1-hexadec-9-enoyl-sn-glycerol 3-phosphate + H+ + Phosphate  (cytosol)
   Genes: WP_092020830.1

47. 1-hexadec-7-enoyl-sn-glycerol 3-phosphate O-acyltransferase (n-C16:1), EC 2.3.1.51
   1-hexadec-9-enoyl-sn-glycerol 3-phosphate + Cis-hexadec-9-enoyl-[acyl-carrier protein] (n-C16:1) => Acyl carrier protein + 1,2-dihexadec-9-enoyl-sn-glycerol 3-phosphate  (cytosol)
   Genes: WP_092020167.1 or WP_092023784.1 or WP_092025252.1

48. CDP-diacylglycerol synthetase (n-C16:1), EC 2.7.7.41
   CTP + H+ + 1,2-dihexadec-9-enoyl-sn-glycerol 3-phosphate => CDP-1,2-dihexadec-9-enoylglycerol + Diphosphate  (cytosol)
   Genes: WP_092021282.1

49. Phosphatidylglycerol synthase (n-C16:1), EC 2.7.8.5
   CDP-1,2-dihexadec-9-enoylglycerol + Glycerol 3-phosphate => CMP + H+ + Phosphatidylglycerophosphate (dihexadec-9-enoyl, n-C16:1)  (cytosol)
   Genes: WP_092021920.1 or WP_092023403.1

50. Phosphatidylglycerol phosphate phosphatase (n-C16:1), EC 3.1.3.27
   H2O + Phosphatidylglycerophosphate (dihexadec-9-enoyl, n-C16:1) => Phosphatidylglycerol (dihexadec-9-enoyl, n-C16:1) + Phosphate  (cytosol)
   Genes: WP_092024256.1

51. Phosphatidylserine syntase (n-C16:1), EC 2.7.8.8
   CDP-1,2-dihexadec-9-enoylglycerol + L-Serine => CMP + H+ + Phosphatidylserine (dihexadec-9-enoyl, n-C16:1)  (cytosol)
   Genes: WP_092024186.1

52. Phosphatidylserine decarboxylase (n-C16:1), EC 4.1.1.65
   H+ + Phosphatidylserine (dihexadec-9-enoyl, n-C16:1) => CO2 + Phosphatidylethanolamine (dihexadec-9enoyl, n-C16:1)  (cytosol)
   Genes: WP_092022814.1

53. Acylphosphatase (C16:1)
   H2O + Hexadecanoyl-phosphate (n-C16:1) => 2 H+ + Hexadecenoate (n-C16:1) + Phosphate  (cytosol)
   Genes: WP_092021910.1

54. 2-acyl-glycerophospho-ethanolamine acyltransferase (n-C16:1)
   2-Acyl-sn-glycero-3-phosphoethanolamine (n-C16:1) + ATP + Hexadecenoate (n-C16:1) => AMP + Phosphatidylethanolamine (dihexadec-9enoyl, n-C16:1) + Diphosphate  (cytosol)
   Genes: WP_092020396.1 or WP_092020658.1

55. 2-acyl-glycerophospho-glycerol acyltransferase (n-C16:1)
   2-Acyl-sn-glycero-3-phosphoglycerol (n-C16:1) + ATP + Hexadecenoate (n-C16:1) => AMP + Phosphatidylglycerol (dihexadec-9-enoyl, n-C16:1) + Diphosphate  (cytosol)
   Genes: WP_092020396.1 or WP_092020658.1

56. Acyl-(acyl carrier protein):phosphate acyltransferase (C18:0)
   H+ + Octadecanoyl-ACP (n-C18:0ACP) + Phosphate => Acyl carrier protein + Octadecanoyl-phosphate (n-C18:0)  (cytosol)
   Genes: WP_092021473.1 and WP_092021478.1

57. Acyl-phosphate:glycerol-3-phosphate acyltransferase (C18:0)
   Glycerol 3-phosphate + Octadecanoyl-phosphate (n-C18:0) => 1-octadecanoyl-sn-glycerol 3-phosphate + H+ + Phosphate  (cytosol)
   Genes: WP_092020830.1

58. 1-octadecanoyl-sn-glycerol 3-phosphate O-acyltransferase (n-C18:0), EC 2.3.1.51
   1-octadecanoyl-sn-glycerol 3-phosphate + Octadecanoyl-ACP (n-C18:0ACP) => Acyl carrier protein + 1,2-dioctadecanoyl-sn-glycerol 3-phosphate  (cytosol)
   Genes: WP_092020167.1 or WP_092023784.1 or WP_092025252.1

59. CDP-diacylglycerol synthetase (n-C18:0), EC 2.7.7.41
   CTP + H+ + 1,2-dioctadecanoyl-sn-glycerol 3-phosphate => CDP-1,2-dioctadecanoylglycerol + Diphosphate  (cytosol)
   Genes: WP_092021282.1

60. Phosphatidylglycerol synthase (n-C18:0), EC 2.7.8.5
   CDP-1,2-dioctadecanoylglycerol + Glycerol 3-phosphate => CMP + H+ + Phosphatidylglycerophosphate (dioctadecanoyl, n-C18:0)  (cytosol)
   Genes: WP_092021920.1 or WP_092023403.1

61. Phosphatidylglycerol phosphate phosphatase (n-C18:0), EC 3.1.3.27
   H2O + Phosphatidylglycerophosphate (dioctadecanoyl, n-C18:0) => Phosphatidylglycerol (dioctadecanoyl, n-C18:0) + Phosphate  (cytosol)
   Genes: WP_092024256.1

62. Phosphatidylserine syntase (n-C18:0), EC 2.7.8.8
   CDP-1,2-dioctadecanoylglycerol + L-Serine => CMP + H+ + Phosphatidylserine (dioctadecanoyl, n-C18:0)  (cytosol)
   Genes: WP_092024186.1

63. Phosphatidylserine decarboxylase (n-C18:0), EC 4.1.1.65
   H+ + Phosphatidylserine (dioctadecanoyl, n-C18:0) => CO2 + Phosphatidylethanolamine (dioctadecanoyl, n-C18:0)  (cytosol)
   Genes: WP_092022814.1

64. Acylphosphatase (C18:0)
   H2O + Octadecanoyl-phosphate (n-C18:0) => 2 H+ + Octadecanoate (n-C18:0) + Phosphate  (cytosol)
   Genes: WP_092021910.1

65. 2-acyl-glycerophospho-ethanolamine acyltransferase (n-C18:0), EC 2.3.1.40
   2-Acyl-sn-glycero-3-phosphoethanolamine (n-C18:0) + ATP + Octadecanoate (n-C18:0) => AMP + Phosphatidylethanolamine (dioctadecanoyl, n-C18:0) + Diphosphate  (cytosol)
   Genes: WP_092020396.1 or WP_092020658.1

66. 2-acyl-glycerophospho-glycerol acyltransferase (n-C18:0)
   2-Acyl-sn-glycero-3-phosphoglycerol (n-C18:0) + ATP + Octadecanoate (n-C18:0) => AMP + Phosphatidylglycerol (dioctadecanoyl, n-C18:0) + Diphosphate  (cytosol)
   Genes: WP_092020396.1 or WP_092020658.1

67. Acyl-(acyl carrier protein):phosphate acyltransferase (C18:1)
   H+ + Cis-octadec-11-enoyl-[acyl-carrier protein] (n-C18:1) + Phosphate => Acyl carrier protein + Octadecanoyl-phosphate (n-C18:1)  (cytosol)
   Genes: WP_092021473.1 and WP_092021478.1

68. Acyl-phosphate:glycerol-3-phosphate acyltransferase (C18:1)
   Glycerol 3-phosphate + Octadecanoyl-phosphate (n-C18:1) => 1-octadec-11-enoyl-sn-glycerol 3-phosphate + H+ + Phosphate  (cytosol)
   Genes: WP_092020830.1

69. 1-octadec-7-enoyl-sn-glycerol 3-phosphate O-acyltransferase (n-C18:1), EC 2.3.1.51
   1-octadec-11-enoyl-sn-glycerol 3-phosphate + Cis-octadec-11-enoyl-[acyl-carrier protein] (n-C18:1) => Acyl carrier protein + 1,2-dioctadec-11-enoyl-sn-glycerol 3-phosphate  (cytosol)
   Genes: WP_092020167.1 or WP_092023784.1 or WP_092025252.1

70. CDP-diacylglycerol synthetase (n-C18:1), EC 2.7.7.41
   CTP + H+ + 1,2-dioctadec-11-enoyl-sn-glycerol 3-phosphate => CDP-1,2-dioctadec-11-enoylglycerol + Diphosphate  (cytosol)
   Genes: WP_092021282.1

71. Phosphatidylglycerol synthase (n-C18:1), EC 2.7.8.5
   CDP-1,2-dioctadec-11-enoylglycerol + Glycerol 3-phosphate => CMP + H+ + Phosphatidylglycerophosphate (dioctadec-11-enoyl, n-C18:1)  (cytosol)
   Genes: WP_092021920.1 or WP_092023403.1

72. Phosphatidylglycerol phosphate phosphatase (n-C18:1), EC 3.1.3.27
   H2O + Phosphatidylglycerophosphate (dioctadec-11-enoyl, n-C18:1) => Phosphatidylglycerol (dioctadec-11-enoyl, n-C18:1) + Phosphate  (cytosol)
   Genes: WP_092024256.1

73. Phosphatidylserine syntase (n-C18:1), EC 2.7.8.8
   CDP-1,2-dioctadec-11-enoylglycerol + L-Serine => CMP + H+ + Phosphatidylserine (dioctadec-11-enoyl, n-C18:1)  (cytosol)
   Genes: WP_092024186.1

74. Phosphatidylserine decarboxylase (n-C18:1), EC 4.1.1.65
   H+ + Phosphatidylserine (dioctadec-11-enoyl, n-C18:1) => CO2 + Phosphatidylethanolamine (dioctadec-11-enoyl, n-C18:1)  (cytosol)
   Genes: WP_092022814.1

75. Acylphosphatase (C18:1)
   H2O + Octadecanoyl-phosphate (n-C18:1) => 2 H+ + Octadecenoate (n-C18:1) + Phosphate  (cytosol)
   Genes: WP_092021910.1

76. 2-acyl-glycerophospho-ethanolamine acyltransferase (n-C18:1)
   2-Acyl-sn-glycero-3-phosphoethanolamine (n-C18:1) + ATP + Octadecenoate (n-C18:1) => AMP + Phosphatidylethanolamine (dioctadec-11-enoyl, n-C18:1) + Diphosphate  (cytosol)
   Genes: WP_092020396.1 or WP_092020658.1

77. 2-acyl-glycerophospho-glycerol acyltransferase (n-C18:1)
   2-Acyl-sn-glycero-3-phosphoglycerol (n-C18:1) + ATP + Octadecenoate (n-C18:1) => AMP + Phosphatidylglycerol (dioctadec-11-enoyl, n-C18:1) + Diphosphate  (cytosol)
   Genes: WP_092020396.1 or WP_092020658.1

78. Glycerophosphodiester phosphodiesterase (Glycerophosphocholine), EC 3.1.4.46
   Sn-Glycero-3-phosphocholine + H2O => Choline + Glycerol 3-phosphate + H+  (cytosol)
   Genes: WP_092021378.1

79. Glycerol-3-phosphate acyltransferase (C12:0), EC 2.3.1.15
   Dodecanoyl-ACP (n-C12:0ACP) + Glycerol 3-phosphate => 1-dodecanoyl-sn-glycerol 3-phosphate + Acyl carrier protein  (cytosol)
   Genes: WP_092021064.1

80. Glycerol-3-phosphate acyltransferase (C16:0), EC 2.3.1.15
   Glycerol 3-phosphate + Palmitoyl-ACP (n-C16:0ACP) => 1-hexadecanoyl-sn-glycerol 3-phosphate + Acyl carrier protein  (cytosol)
   Genes: WP_092021064.1

81. Glycerol-3-phosphate acyltransferase (C16:1), EC 2.3.1.15
   Glycerol 3-phosphate + Cis-hexadec-9-enoyl-[acyl-carrier protein] (n-C16:1) => 1-hexadec-9-enoyl-sn-glycerol 3-phosphate + Acyl carrier protein  (cytosol)
   Genes: WP_092021064.1

82. Glycerol-3-phosphate acyltransferase (C18:0), EC 2.3.1.15
   Glycerol 3-phosphate + Octadecanoyl-ACP (n-C18:0ACP) => 1-octadecanoyl-sn-glycerol 3-phosphate + Acyl carrier protein  (cytosol)
   Genes: WP_092021064.1

83. Glycerol-3-phosphate acyltransferase (C18:1), EC 2.3.1.15
   Glycerol 3-phosphate + Cis-octadec-11-enoyl-[acyl-carrier protein] (n-C18:1) => 1-octadec-11-enoyl-sn-glycerol 3-phosphate + Acyl carrier protein  (cytosol)
   Genes: WP_092021064.1

84. Glycerol-3-phosphate dehydrogenase (NAD), EC 1.1.1.94
   Glycerol 3-phosphate + NAD+ <=> Dihydroxyacetone phosphate + H+ + NADH  (cytosol)
   Genes: WP_092022145.1 or WP_092023267.1